Organism: Zea mays P39
Source: MaizeGDB_E2P2_P39 E2P2 pathway table (computationally predicted pathway/genome database)

Reactions in order:
1. all-trans-lycopene => γ-carotene (EC 5.5.1.19)
   no enzyme is linked to this step in the database
2. γ-carotene => β-carotene (EC 5.5.1.19)
   enzyme: lycopene beta-cyclase, encoded by Zm00040ab190970, Zm00040ab250660

Genes (2): Zm00040ab190970, Zm00040ab250660

Pathway name: β-carotene biosynthesis

Identifier: PWY-5943
Pathway class: C40 Carotenoid Biosynthesis
Evidence in the reference record: computational, experimental
References: PMID 9391170

Summary (from the reference record of this pathway):
General information: Carotenoids with cyclic ends are integral constituents of plants, algae and cyanobacteria photosynthetic reaction centers. Animals, including humans, cannot synthesize carotenoids, although they are an essential source of retinoids and vitamin A. These isoprenoids pigments are lipid-soluble and are involved in a variety of functions including: protection against photooxidative stress through energy-dissipation of excess light absorbed by the antenna pigments; light-harvest for photosynthesis; the prominent lutein, as well as zeaxanthin, are involved in the reduction of cataract and macular degeneration; others are exploited as coloring agents in flowers and fruits to attract pollinators (and in industry as food colorant) and agents of seed dispersal; finally they are precursors for the plant growth hormone abscisic acid and vitamin A (for a succinct review of the applications of carotenoids, see [PMID 15012246]). Carotenoids are C40 isoprenoids which consist of eight isoprene units and can be divided in two major groups: carotene and xanthophylls. Carotenes are linear or cyclized hydrocarbons such as lycopene, α-carotene and β-carotene. Xanthophylls are oxygenated derivatives (epoxy, keto or hydroxyl groups) of carotenes; for example: lutein, zeaxanthin. The carotenoid composition varies from species to species; the concentration and composition of xanthophylls are affected by light intensity and the accumulation of specific carotenoids in fruit and flower chromoplasts is a highly, developmentally regulated process [PMID 12232210, 8485401]. Important carotenoids variations are observed during fruit ripening (for review, see [PMID 10205893]). Higher plant chloroplasts typically accumulate lutein, β-carotene, violaxanthin and neoxanthin in the thylakoid membrane-bound photosystems [PMID 1885603]. β-Carotene is generally found in the reaction center where it plays a critical photoprotective role by quenching triplet chlorophyll and singlet oxygen, and can undergo rapid degradation during photooxidation. Adjacent to the reaction centers, in the core complex proteins, β-carotene and lutein can be found [PMID 1885603, 8444169]. Finally, the surrounding antenna complexes contain xanthophylls (lutein, violaxanthin and neoxanthin) [PMID 1885603, 8444169]. In the chromoplasts of ripening fruits and flower petals, and in the chloroplasts of senescing leaves, the carotenoids are found in membranes or in oil bodies or other structures within the stroma. This pathway: An important branch-point in the biosynthesis of carotenoids lies in the cyclization of the linear, pink all-trans-lycopene into carotenes with all-β-, all-ε- or mixed β and ε rings. The cyclization reactions are catalyzed by lycopene β- or ε-cyclases. These cyclases all share a conserved amino acid sequence signature and bind dinucleotides such as FAD and NADP [PMID 8837512], but otherwise share little resemblance. A single cyclization performed by a lycopene β-cyclase adds a β ring at one end, resulting in γ-carotene. A second cyclization at the other end produces all-trans-β-carotene.
